Protoheme biosynthesis in Georgenia satyanarayanai

Class: Porphyrin-containing compound metabolism. Proteins placed by automatic annotation (unreviewed entries).

Member: coproporphyrin ferrochelatase (EC 4.99.1.9). Genes: cpfC (SAMN05216184_11041, A0A2Y9BZP8)
  Fe-coproporphyrin III + 2 H(+) = coproporphyrin III + Fe(2+) [RHEA:49572]
